Organism: Calamus simplicifolius
Source: MapMan bin assignment (PLAZA 5.0)

Genes assigned to this bin (1):
- CALSI_Maker00030779

MapMan bin: DNA damage response > nucleotide excision repair (NER) > transcription-coupled nucleotide excision repair (TC-NER) > DNA repair factor (UVSSA)
Identifier: 14.6.2.4
Parent bin: DNA damage response > nucleotide excision repair (NER) > transcription-coupled nucleotide excision repair (TC-NER)
